# Cell cycle organisation > mitosis and meiosis > metaphase to anaphase transition > Anaphase-Promoting Complex/Cyclosome (APC/C)-dependent ubiquitination > APC/C E3 ubiquitin protein ligase complex > platform subcomplex

Organism: Calamus simplicifolius
Source: MapMan bin assignment (PLAZA 5.0)

Cell cycle organisation > mitosis and meiosis > metaphase to anaphase transition > Anaphase-Promoting Complex/Cyclosome (APC/C)-dependent ubiquitination > APC/C E3 ubiquitin protein ligase complex > platform subcomplex > component APC1 (1):
CALSI_Maker00020199

Cell cycle organisation > mitosis and meiosis > metaphase to anaphase transition > Anaphase-Promoting Complex/Cyclosome (APC/C)-dependent ubiquitination > APC/C E3 ubiquitin protein ligase complex > platform subcomplex > component APC4 (3):
CALSI_Maker00026586, CALSI_Maker00026588, CALSI_Maker00027431

Cell cycle organisation > mitosis and meiosis > metaphase to anaphase transition > Anaphase-Promoting Complex/Cyclosome (APC/C)-dependent ubiquitination > APC/C E3 ubiquitin protein ligase complex > platform subcomplex > component APC5 (1):
CALSI_Maker00029061

Identifier: 13.3.3.1.1.1
Parent bin: Cell cycle organisation > mitosis and meiosis > metaphase to anaphase transition > Anaphase-Promoting Complex/Cyclosome (APC/C)-dependent ubiquitination > APC/C E3 ubiquitin protein ligase complex
Child terms with annotated genes: Cell cycle organisation > mitosis and meiosis > metaphase to anaphase transition > Anaphase-Promoting Complex/Cyclosome (APC/C)-dependent ubiquitination > APC/C E3 ubiquitin protein ligase complex > platform subcomplex > component APC1 (1); Cell cycle organisation > mitosis and meiosis > metaphase to anaphase transition > Anaphase-Promoting Complex/Cyclosome (APC/C)-dependent ubiquitination > APC/C E3 ubiquitin protein ligase complex > platform subcomplex > component APC4 (3); Cell cycle organisation > mitosis and meiosis > metaphase to anaphase transition > Anaphase-Promoting Complex/Cyclosome (APC/C)-dependent ubiquitination > APC/C E3 ubiquitin protein ligase complex > platform subcomplex > component APC5 (1)
